Pathway: Tryptophan metabolism - Burkholderia multivorans ATCC 17616 (Tohoku)
KEGG pathway bmj00380
Organism: Burkholderia multivorans ATCC 17616 (Tohoku) (Prokaryotes > Bacteria > Betaproteobacteria > Burkholderia)
Projected from a reference pathway through KEGG orthologs, so not all of it need apply to this organism.
Class: Metabolism > Amino acid metabolism

## Reactions
* L-Tryptophan => L-Formylkynurenine. L-Tryptophan + Oxygen <=> L-Formylkynurenine (R00678, EC 1.13.11.11). Catalysed by tryptophan 2,3-dioxygenase: kynA (BMULJ_02542).
* L-Formylkynurenine => L-Kynurenine. L-Formylkynurenine + H2O <=> Formate + L-Kynurenine (R01959, EC 3.5.1.9). Catalysed by arylformamidase: kynB (BMULJ_02540).
* 3-Hydroxy-L-kynurenine => 3-Hydroxyanthranilate. 3-Hydroxy-L-kynurenine + H2O <=> 3-Hydroxyanthranilate + L-Alanine (R02668, EC 3.7.1.3). Catalysed by kynureninase: kynU (BMULJ_02541).
* 3-Hydroxyanthranilate => Cinnavalininate. 2 3-Hydroxyanthranilate + 4 Oxygen <=> Cinnavalininate + 2 Superoxide + 2 Hydrogen peroxide + 2 H+ (R02670, EC 1.11.1.21, 1.11.1.6). Catalysed by catalase: katE (BMULJ_01238), BMULJ_00065; catalase-peroxidase: katG (BMULJ_00578).
* Indole-3-acetaldehyde => Indole-3-acetate. Indole-3-acetaldehyde + NAD+ + H2O <=> Indole-3-acetate + NADH + H+ (R02678, EC 1.2.1.3). Catalysed by aldehyde dehydrogenase (NAD+): BMULJ_02384, BMULJ_05513, BMULJ_01737, betB (BMULJ_03530), BMULJ_05456.
* (Indol-3-yl)acetamide => Indole-3-acetate. (Indol-3-yl)acetamide + H2O <=> Indole-3-acetate + Ammonia (R03096, EC 3.5.1.4). Catalysed by amidase: amiE (BMULJ_03081), amiE (BMULJ_03430), amiE (BMULJ_04501).
* 3-Indoleacetonitrile => Indole-3-acetate. 3-Indoleacetonitrile + 2 H2O <=> Indole-3-acetate + Ammonia (R03093, EC 3.5.5.1). Catalysed by nitrilase: BMULJ_00558.
* L-Formylkynurenine => Formylanthranilate. L-Formylkynurenine + H2O <=> Formylanthranilate + L-Alanine (R03936, EC 3.7.1.3). Catalysed by kynureninase: kynU.
* Formylanthranilate => Anthranilate. Formylanthranilate + H2O <=> Formate + Anthranilate (R00988, EC 3.5.1.9). Catalysed by arylformamidase: kynB.
* L-Kynurenine => Anthranilate. L-Kynurenine + H2O <=> Anthranilate + L-Alanine (R00987, EC 3.7.1.3). Catalysed by kynureninase: kynU.
* 2-Oxoadipate => Glutaryl-CoA. 2-Oxoadipate + CoA + NAD+ <=> Glutaryl-CoA + CO2 + NADH + H+ (R01933, EC 1.2.1.-). Catalysed by dihydrolipoyl dehydrogenase: pdhD (BMULJ_01495), pdhD (BMULJ_02119), pdhD (BMULJ_04552); 2-oxoglutarate dehydrogenase E2 component (dihydrolipoamide succinyltransferase): sucB (BMULJ_01494).
* Glutaryl-CoA => Crotonoyl-CoA. Glutaryl-CoA + Electron-transferring flavoprotein <=> Crotonoyl-CoA + Reduced electron-transferring flavoprotein + CO2 (R02488, EC 1.3.8.6). Catalysed by glutaryl-CoA dehydrogenase: gcdH (BMULJ_00668).
* Crotonoyl-CoA => (S)-3-Hydroxybutanoyl-CoA. (S)-3-Hydroxybutanoyl-CoA <=> Crotonoyl-CoA + H2O (R03026, EC 4.2.1.17). Catalysed by enoyl-CoA hydratase: paaG (BMULJ_00383).
* Acetoacetyl-CoA => Acetyl-CoA. 2 Acetyl-CoA <=> CoA + Acetoacetyl-CoA (R00238, EC 2.3.1.16, 2.3.1.9). Catalysed by acetyl-CoA C-acetyltransferase: atoB (BMULJ_06151), atoB (BMULJ_01758), fadA (BMULJ_01873), fadA (BMULJ_00771), atoB (BMULJ_06133), atoB (BMULJ_02717).
* 5-Hydroxy-N-formylkynurenine => 5-Hydroxykynurenine. 5-Hydroxy-N-formylkynurenine + H2O <=> 5-Hydroxykynurenine + Formate (R04911, EC 3.5.1.9). Catalysed by arylformamidase: kynB.
* 5-Hydroxyindoleacetaldehyde => 5-Hydroxyindoleacetate. 5-Hydroxyindoleacetaldehyde + NAD+ + H2O <=> 5-Hydroxyindoleacetate + H+ + NADH (R04903, EC 1.2.1.3). Catalysed by aldehyde dehydrogenase (NAD+): BMULJ_02384, BMULJ_05513, BMULJ_01737, betB, BMULJ_05456.

## Compounds on the reference map, across all species
Acetyl-CoA; L-Tryptophan; Anthranilate; 2-Oxoadipate; L-Kynurenine; Indolepyruvate; Acetoacetyl-CoA; Tryptamine; Indole; Glutaryl-CoA; 3-Hydroxyanthranilate; Indole-3-acetaldehyde; 5-Hydroxy-L-tryptophan; Serotonin; Crotonoyl-CoA; Indole-3-acetate; Indole-3-ethanol; N-Acetylserotonin; 7,8-Dihydroxykynurenate; (S)-3-Hydroxybutanoyl-CoA; 7,8-Dihydro-7,8-dihydroxykynurenate; 4-(2-Aminophenyl)-2,4-dioxobutanoate; Melatonin; 4-Hydroxy-2-quinolinecarboxylic acid; 2-Aminophenol; 2-Aminophenoxazin-3-one; N-Acetylisatin; 2-Aminomuconate; N-Acetylindoxyl; Xanthurenic acid; (Indol-3-yl)acetamide; L-Formylkynurenine; 2,3-Dihydroxyindole; Indole-3-acetaldehyde oxime; 3-Indoleacetonitrile; 3-Hydroxy-L-kynurenine; (Indol-3-yl)glycolaldehyde; gamma-Oxalocrotonate; 2-Formylaminobenzaldehyde; Quinolinate; 2-Aminomuconate semialdehyde; 2-Amino-3-carboxymuconate semialdehyde; 5-Hydroxyindoleacetaldehyde; 5-Hydroxyindoleacetate; 3-Hydroxykynurenamine; 4,8-Dihydroxyquinoline; 5-Hydroxykynurenamine; 4,6-Dihydroxyquinoline; Cinnavalininate; 5-(3'-Carboxy-3'-oxopropenyl)-4,6-dihydroxypicolinate; Formyl-N-acetyl-5-methoxykynurenamine; 6-Hydroxymelatonin; 3-Methylindolepyruvate; 4-(2-Amino-3-hydroxyphenyl)-2,4-dioxobutanoate; 5-Hydroxyindolepyruvate; Formyl-5-hydroxykynurenamine; 5-Hydroxy-N-formylkynurenine; 5-Hydroxykynurenine; 4-(2-Amino-5-hydroxyphenyl)-2,4-dioxobutanoate; Formylanthranilate; 5-(2'-Formylethyl)-4,6-dihydroxypicolinate; 5-(2'-Carboxyethyl)-4,6-dihydroxypicolinate; 5-(3'-Carboxy-3'-oxopropyl)-4,6-dihydroxypicolinate; Indoxyl; 5-Methoxytryptamine; 5-Methoxyindoleacetate; 6-Hydroxykynurenate; 8-Methoxykynurenate; 3-Methoxyanthranilate; 5-Hydroxyindoleacetylglycine; 3-Methyldioxyindole; 2-Formaminobenzoylacetate; Glucobrassicin; N-Methylserotonin; N-Methyltryptamine; Skatole; Picolinic acid; Indolylmethylthiohydroximate; Indolylmethyl-desulfoglucosinolate; S-(Indolylmethylthiohydroximoyl)-L-cysteine; N-Hydroxyl-tryptamine; (R)-(Indol-3-yl)lactate; 2-Oxoindole-3-acetate

## Related pathways
* Glycolysis / Gluconeogenesis; Benzoate degradation; Phenylalanine, tyrosine and tryptophan biosynthesis; Aminobenzoate degradation; Nicotinate and nicotinamide metabolism
